Pathway: Glycine, serine and threonine metabolism - Exiguobacterium sp. U13-1
KEGG pathway exu00260
Organism: Exiguobacterium sp. U13-1 (Prokaryotes > Bacteria > Bacilli > Exiguobacterium)
The steps and any description are KEGG's general ones. This genome's genes are matched to them by orthology.
Class: Metabolism > Amino acid metabolism

Glycine cleavage system (module M00621, complete in this genome)
1) Glycine + Lipoylprotein <=> [Protein]-S8-aminomethyldihydrolipoyllysine + CO2 (R03425, EC 1.4.4.2). Catalysed by glycine cleavage system P protein (glycine dehydrogenase) subunit 1: ESP131_07065; glycine cleavage system P protein (glycine dehydrogenase) subunit 2: ESP131_07070.
2) [Protein]-S8-aminomethyldihydrolipoyllysine + Tetrahydrofolate <=> Dihydrolipoylprotein + 5,10-Methylenetetrahydrofolate + Ammonia (R04125, EC 2.1.2.10). Catalysed by glycine cleavage system T protein (aminomethyltransferase): ESP131_07060.
3) Dihydrolipoylprotein => Lipoylprotein. Dihydrolipoylprotein + NAD+ <=> Lipoylprotein + NADH + H+ (R03815, EC 1.8.1.4). Catalysed by dihydrolipoyl dehydrogenase: ESP131_04410, ESP131_13365, ESP131_07210.
4) From the substrate of step 2: Glycine + Tetrahydrofolate => Ammonia + 5,10-Methylenetetrahydrofolate. Glycine + Tetrahydrofolate + NAD+ <=> 5,10-Methylenetetrahydrofolate + Ammonia + CO2 + NADH + H+ (R01221, EC 1.4.1.27). Catalysed by glycine cleavage system P protein (glycine dehydrogenase) subunit 1: ESP131_07065; glycine cleavage system P protein (glycine dehydrogenase) subunit 2: ESP131_07070; dihydrolipoyl dehydrogenase: ESP131_04410, ESP131_13365, ESP131_07210; glycine cleavage system T protein (aminomethyltransferase): ESP131_07060; glycine cleavage system H protein: ESP131_15035.

Betaine degradation, bacteria, betaine => pyruvate (module M00975, partly present)
1) Betaine => N,N-Dimethylglycine. Reaction R13016. No gene is listed for this step.
2) N,N-Dimethylglycine => Sarcosine. Reaction R01564 or R01565 or R13028. No gene is listed for this step.
3) Sarcosine => Glycine. Sarcosine + H2O + Oxygen <=> Glycine + Formaldehyde + Hydrogen peroxide (R00610, EC 1.5.3.1). Catalysed by sarcosine oxidase: ESP131_09125.
4) Glycine <=> L-Serine. 5,10-Methylenetetrahydrofolate + Glycine + H2O <=> Tetrahydrofolate + L-Serine (R00945, EC 2.1.2.1). Catalysed by glycine hydroxymethyltransferase: ESP131_00365.
5) L-Serine => Pyruvate. L-Serine <=> Pyruvate + Ammonia (R00220, EC 4.3.1.17). Catalysed by L-serine dehydratase: ESP131_12895, ESP131_12900.

Serine biosynthesis, glycerate-3P => serine (module M00020, partly present)
1) 3-Phospho-D-glycerate <=> 3-Phosphonooxypyruvate. 3-Phospho-D-glycerate + NAD+ <=> 3-Phosphonooxypyruvate + NADH + H+ (R01513, EC 1.1.1.95). Catalysed by D-3-phosphoglycerate dehydrogenase / 2-oxoglutarate reductase: ESP131_11745.
2) 3-Phosphonooxypyruvate <=> O-Phospho-L-serine. O-Phospho-L-serine + 2-Oxoglutarate <=> 3-Phosphonooxypyruvate + L-Glutamate (R04173, EC 2.6.1.52). Catalysed by phosphoserine aminotransferase: ESP131_11740.
3) O-Phospho-L-serine => L-Serine. Reaction R00582. No gene is listed for this step.

Further reactions
* L-Aspartate => 4-Phospho-L-aspartate. ATP + L-Aspartate <=> ADP + 4-Phospho-L-aspartate (R00480, EC 2.7.2.4). Catalysed by aspartate kinase: ESP131_04990.
* 4-Phospho-L-aspartate => L-Aspartate 4-semialdehyde. L-Aspartate 4-semialdehyde + Orthophosphate + NADP+ <=> 4-Phospho-L-aspartate + NADPH + H+ (R02291, EC 1.2.1.11). Catalysed by aspartate-semialdehyde dehydrogenase: ESP131_04995.
* L-Cystathionine <=> L-Cysteine. L-Cystathionine + H2O <=> L-Cysteine + Ammonia + 2-Oxobutanoate (R01001, EC 4.4.1.1). Catalysed by cystathionine gamma-lyase / homocysteine desulfhydrase: ESP131_15010.
* Glycine <=> L-2-Amino-3-oxobutanoic acid. Acetyl-CoA + Glycine <=> CoA + L-2-Amino-3-oxobutanoic acid (R00371, EC 2.3.1.29). Catalysed by glycine C-acetyltransferase: ESP131_07780.
* Aminoacetone => Methylglyoxal. Aminoacetone + H2O + Oxygen <=> Methylglyoxal + Ammonia + Hydrogen peroxide (R02529, EC 1.4.3.4). Catalysed by monoamine oxidase: ESP131_10395.
* L-Threonine => L-2-Amino-3-oxobutanoic acid. L-Threonine + NAD+ <=> L-2-Amino-3-oxobutanoic acid + NADH + H+ (R01465, EC 1.1.1.103). Catalysed by threonine 3-dehydrogenase: ESP131_07775.
* L-Serine => Phosphatidylserine. CDP-diacylglycerol + L-Serine <=> CMP + Phosphatidylserine (R01800, EC 2.7.8.8). Catalysed by CDP-diacylglycerol---serine O-phosphatidyltransferase: ESP131_08610, ESP131_06350.
* L-Serine => L-Tryptophan. L-Serine + Indoleglycerol phosphate <=> L-Tryptophan + D-Glyceraldehyde 3-phosphate + H2O (R02722, EC 4.2.1.20). Catalysed by tryptophan synthase alpha chain: ESP131_07265; tryptophan synthase beta chain: ESP131_07260.
* D-Glycerate => 2-Phospho-D-glycerate. D-Glycerate + ATP <=> 2-Phospho-D-glycerate + ADP (R08572, EC 2.7.1.165). Catalysed by glycerate 2-kinase: ESP131_16090.
* 2-Phospho-D-glycerate <=> 3-Phospho-D-glycerate (R01518, EC 5.4.2.11, 5.4.2.12). Catalysed by 2,3-bisphosphoglycerate-dependent phosphoglycerate mutase: ESP131_05150, ESP131_01965, ESP131_11175; 2,3-bisphosphoglycerate-independent phosphoglycerate mutase: ESP131_15270.

Modules complete in this genome
* Glycine cleavage system (M00621)
